A KEGG organism pathway
Organism: Nitrospirillum viridazoti (Prokaryotes > Bacteria > Alphaproteobacteria > Nitrospirillum)
Projected from a reference pathway through KEGG orthologs, so not all of it need apply to this organism.

Genes
* Y958_16290: glycosyltransferase WbuB [K03208]
* Y958_27400: membrane-bound O-acyltransferase family protein [K19294]
* cysE (Y958_05415): serine O-acetyltransferase [K00640; EC 2.3.1.30]
* cysE (Y958_21060): serine O-acetyltransferase [K00640; EC 2.3.1.30]
* cysE (Y958_25890): serine O-acetyltransferase [K00640; EC 2.3.1.30]
* Y958_16225: hypothetical protein [K16558; EC 2.-.-.-]

The pathway described above: Exopolysaccharide biosynthesis - Nitrospirillum viridazoti
KEGG pathway nao00543
Class: Metabolism > Glycan biosynthesis and metabolism
